Organism: Pseudaminobacter soli (ex Li et al. 2025). Proteins placed by automatic annotation (unreviewed entries).

Sub-pathway: malonyl-CoA from acetyl-CoA
Step 1 of 1: biotin carboxylase (EC 6.3.4.14). Genes: accC (C7I85_02920, A0A2P7SNN1)
  N(6)-biotinyl-L-lysyl-[protein] + hydrogencarbonate + ATP = N(6)-carboxybiotinyl-L-lysyl-[protein] + ADP + phosphate + H(+) [RHEA:13501]
Step 1 of 1: acetyl-CoA carboxytransferase (EC 2.1.3.15). Genes: accA (C7I85_17515, A0A2P7SA78), accD (C7I85_07595, A0A2P7SI74)
  N(6)-carboxybiotinyl-L-lysyl-[protein] + acetyl-CoA = N(6)-biotinyl-L-lysyl-[protein] + malonyl-CoA [RHEA:54728]

Pathway: malonyl-CoA biosynthesis (lipid metabolism) in Pseudaminobacter soli (ex Li et al. 2025).
